Pathway: Hepatitis B - Bos javanicus (banteng)
KEGG pathway bjv05161
Organism: Bos javanicus (banteng) (Eukaryotes > Animals > Mammals > Artiodactyla)
Derived from the reference map by orthology, which does not show that the pathway is active here.
Only part of this genome's gene assignments is listed here.
Class: Human Diseases > Infectious disease: viral

Hepatitis B virus (HBV) is an enveloped virus and contains a partially double-stranded relaxed circular DNA (RC-DNA) genome. After entry into hepatocytes, HBV RC-DNA is transported to the nucleus and converted into a covalently closed circular molecule cccDNA. The cccDNA is the template for transcription of all viral RNAs including the pregenomic RNA (pgRNA), encoding for 7 viral proteins: large, middle, and small envelope proteins (LHBs, MHBs, and SHBs) that form the surface antigen (HBsAg), the core antigen (HBcAg), the e antigen (HBeAg), the HBV polymerase, and the regulatory protein X (HBx). The pgRNA interacts with the viral polymerase protein to initiate the encapsidation into the core particles. Through endoplasmic reticulum, the core particles finish assembling with the envelope proteins and are released. HBV infection leads to a wide spectrum of liver diseases raging from chronic hepatitis, cirrhosis to hepatocellular carcinoma. The mechanism of liver injury is still not clear. However, HBV proteins target host proteins, involved in a variety of functions, thus regulating transcription, cellular signaling cascades, proliferation, differentiation, and apoptosis.

[Interactions and regulation (reference wiring, genes placed by orthology)]
  TGFB2/TGFB3 activates TGFBR2.
  MAPK8/MAPK10/MAPK9 activates SMAD3 by phosphorylation.
  SMAD3 changes state to SMAD3.
  SMAD3 induces expression of MYC.
  NFKB1 inhibits NFKB1/RELA.
  NFKB1/RELA induces expression of BCL2.
  NFKB1/RELA dissociates from NFKBIA.
  FASLG activates FAS.
  FAS activates FADD.
  FADD activates CASP8.
  CASP8 activates CASP3.
  PIK3CD group (PIK3CD, PIK3CA, PIK3CB, PIK3R1, PIK3R3, PIK3R2) indirectly activates AKT3/AKT2/AKT1 by phosphorylation.
  AKT3/AKT2/AKT1 activates CHUK/IKBKB/IKBKG by phosphorylation.
  AKT3/AKT2/AKT1 inhibits BAD by phosphorylation.
  CHUK/IKBKB/IKBKG activates NFKBIA.
  TP53 induces expression of BAX and FAS.
  BCL2 inhibits BAX.
  APAF1 activates CASP9.
  CASP9 activates CASP3.
  The complex of CCNE1/CCNE2 + CDK2 activates RB1.
  RB1 dissociates from E2F1/E2F2.
  CCNE1/CCNE2 dissociates from RB1.
  JAK1 group (JAK1, JAK2, JAK3, TYK2) activates STAT1 group (STAT1, STAT2, STAT4, STAT5A, STAT5B, STAT6) and STAT3 by phosphorylation.
  MAPK8/MAPK10/MAPK9 activates JUN and SMAD4.
  NFATC1 group (NFATC1, NFATC2, NFATC3, NFATC4) induces expression of TNF.
  Calcium cation activates PTK2B.
  GRB2 activates SOS2/SOS1.
  SOS2/SOS1 activates KRAS/NRAS.
  KRAS/NRAS activates ARAF/BRAF/RAF1.
  ARAF/BRAF/RAF1 activates MAP2K1/MAP2K2 by phosphorylation.
  MAP2K1/MAP2K2 activates MAPK1/MAPK3 by phosphorylation.
  MAPK1/MAPK3 indirectly activates CREB1 group (CREB1, CREB3L1, CREB3L4, CREB3L2, CREB3L3, CREB3, ATF4, CREB5, ATF6B) by phosphorylation.
  PRKCA/PRKCB/PRKCG activates ARAF/BRAF/RAF1.
  NFKBIA dissociates from NFKB1/RELA.
  CREB1 group induces expression of CXCL8 and PCNA.
  TLR2 activates MYD88.
  MYD88 activates IRAK4.
  NFKB1/RELA induces expression of TNF and IL6.
  IRAK4 activates TRAF6/133256875 [TRAF6].
  TRAF6/133256875 [TRAF6] activates TAB1.
  TLR3 activates TICAM1.
  TICAM1 activates TRAF3.
  TRAF3 activates TBK1.
  MAP3K7 activates CHUK/IKBKB/IKBKG, MAP2K1/MAP2K2, MAP2K3 and MAP2K4/MAP2K7 by phosphorylation.
  CHUK/IKBKB/IKBKG phosphorylates NFKBIA.
  MAP2K3 activates MAPK14 group (MAPK14, MAPK13, MAPK12, MAPK11) by phosphorylation.
  MAPK14 group activates MAPK8 group (MAPK8, MAPK10, MAPK9, JUN).
  MAP2K1/MAP2K2 activates MAPK14 group and MAPK8/MAPK10/MAPK9 by phosphorylation.
  MAPK8/MAPK10/MAPK9 activates MAPK8 group by phosphorylation.
  RIGI activates MAVS.
  MAVS activates TRAF3.
  IFIH1 activates MAVS.
  The complex of STAT1 + STAT2 induces expression of MYD88.
  TBK1 activates IRF3 by phosphorylation.
  IRF3 induces expression of 133252533 [IFNA]/133253385 [IFNA].

[Genes]
  PIK3CD (133227815): phosphatidylinositol-4,5-bisphosphate 3-kinase catalytic subunit alpha/beta/delta [K00922; EC 2.7.1.153]
  PIK3CA (133246704): phosphatidylinositol-4,5-bisphosphate 3-kinase catalytic subunit alpha/beta/delta [K00922; EC 2.7.1.153]
  PIK3CB (133249688): phosphatidylinositol-4,5-bisphosphate 3-kinase catalytic subunit alpha/beta/delta [K00922; EC 2.7.1.153]
  APAF1 (133247772): apoptotic protease-activating factor [K02084]
  BAD (133241390): Bcl-2-antagonist of cell death [K02158]
  BAX (133230911): apoptosis regulator BAX [K02159]
  BCL2 (133237830): apoptosis regulator Bcl-2 [K02161]
  CASP3 (133239873): caspase 3 [K02187; EC 3.4.22.56]
  CDK2 (133247727): cyclin-dependent kinase 2 [K02206; EC 2.7.11.22]
  FADD (133241586): FAS-associated death domain protein [K02373]
  NFKB1 (133249306): nuclear factor NF-kappa-B p105 subunit [K02580]
  PIK3R1 (133233505): phosphoinositide-3-kinase regulatory subunit alpha/beta/delta [K02649]
  PIK3R3 (133244661): phosphoinositide-3-kinase regulatory subunit alpha/beta/delta [K02649]
  PIK3R2 (133250392): phosphoinositide-3-kinase regulatory subunit alpha/beta/delta [K02649]
  PRKCA (133232989): classical protein kinase C alpha type [K02677; EC 2.7.11.13]
  SOS2 (133255258): son of sevenless [K03099]
  SOS1 (133256909): son of sevenless [K03099]
  TNF (133236889): tumor necrosis factor superfamily, member 2 [K03156]
  TRAF3 (133234618): TNF receptor-associated factor 3 [K03174]
  TRAF6 (133226980): TNF receptor-associated factor 6 [K03175; EC 2.3.2.27]
  133256875: TNF receptor-associated factor 6 [K03175; EC 2.3.2.27]
  GRB2 (133232885): growth factor receptor-bound protein 2 [K04364]
  BRAF (133246503): B-Raf proto-oncogene serine/threonine-protein kinase [K04365; EC 2.7.11.1]
  RAF1 (133235543): RAF proto-oncogene serine/threonine-protein kinase [K04366; EC 2.7.11.1]
  MAP2K1 (133255661): mitogen-activated protein kinase kinase 1 [K04368; EC 2.7.12.2]
  MAP2K2 (133250870): mitogen-activated protein kinase kinase 2 [K04369; EC 2.7.12.2]
  MAPK1 (133229177): mitogen-activated protein kinase 1/3 [K04371; EC 2.7.11.24]
  MAPK3 (133238450): mitogen-activated protein kinase 1/3 [K04371; EC 2.7.11.24]
  ATF4 (133248413): cyclic AMP-dependent transcription factor ATF-4 [K04374]
  ELK1 (133243260): ETS domain-containing protein Elk-1 [K04375]
  MYC (133260342): Myc proto-oncogene protein [K04377]
  FOS (133254987): proto-oncogene protein c-fos [K04379]
  TGFBR2 (133234995): TGF-beta receptor type-2 [K04388; EC 2.7.11.30]
  FASLG (133227752): tumor necrosis factor ligand superfamily member 6 [K04389]
  FAS (133239139): tumor necrosis factor receptor superfamily member 6 [K04390]
  CASP8 (133227120): caspase 8 [K04398; EC 3.4.22.61]
  CASP9 (133227983): caspase 9 [K04399; EC 3.4.22.62]
  TAB1 (133248402): TAK1-binding protein 1 [K04403]
  TAB2 (133254141): TAK1-binding protein 2 [K04404]
  MAP3K7 (133253948): mitogen-activated protein kinase kinase kinase 7 [K04427; EC 2.7.11.25]
  MAP2K4 (133232110): mitogen-activated protein kinase kinase 4 [K04430; EC 2.7.12.2]
  MAP2K7 (133250747): mitogen-activated protein kinase kinase 7 [K04431; EC 2.7.12.2]
  MAP2K3 (133232201): mitogen-activated protein kinase kinase 3 [K04432; EC 2.7.12.2]
  MAPK8 (133240572): mitogen-activated protein kinase 8/9/10 (c-Jun N-terminal kinase) [K04440; EC 2.7.11.24]
  MAPK10 (133249809): mitogen-activated protein kinase 8/9/10 (c-Jun N-terminal kinase) [K04440; EC 2.7.11.24]
  MAPK9 (133250268): mitogen-activated protein kinase 8/9/10 (c-Jun N-terminal kinase) [K04440; EC 2.7.11.24]
  MAPK14 (133236154): p38 MAP kinase [K04441; EC 2.7.11.24]
  MAPK13 (133236156): p38 MAP kinase [K04441; EC 2.7.11.24]
  MAPK12 (133248575): p38 MAP kinase [K04441; EC 2.7.11.24]
  MAPK11 (133248576): p38 MAP kinase [K04441; EC 2.7.11.24]
  NFATC1 (133237428): nuclear factor of activated T-cells, cytoplasmic 1 [K04446]
  JAK2 (133252625): Janus kinase 2 [K04447; EC 2.7.10.2]
  JUN (133244514): transcription factor AP-1 [K04448]
  TP53 (133231389): tumor protein p53 [K04451]
  AKT3 (133227689): RAC serine/threonine-protein kinase [K04456; EC 2.7.11.1]
  AKT2 (133230605): RAC serine/threonine-protein kinase [K04456; EC 2.7.11.1]
  AKT1 (133234666): RAC serine/threonine-protein kinase [K04456; EC 2.7.11.1]
  CHUK (133239280): inhibitor of nuclear factor kappa-B kinase subunit alpha [K04467; EC 2.7.11.10]
  CREBBP (133238183): E1A/CREB-binding protein [K04498; EC 2.3.1.48]
  EP300 (133248436): E1A/CREB-binding protein [K04498; EC 2.3.1.48]
  SMAD4 (133237750): mothers against decapentaplegic homolog 4 [K04501]
  STAT3 (133232446): signal transducer and activator of transcription 3 [K04692]
  MYD88 (133235061): myeloid differentiation primary response protein MyD88 [K04729]
  IRAK4 (133247508): interleukin-1 receptor-associated kinase 4 [K04733; EC 2.7.11.1]
  NFKBIA (133233948): NF-kappa-B inhibitor alpha [K04734]
  RELA (133241457): transcription factor p65 [K04735]
  PCNA (133259293): proliferating cell nuclear antigen [K04802]
  TLR3 (133239889): toll-like receptor 3 [K05401]
  IL6 (133245937): interleukin 6 [K05405]
  TBK1 (133247597): TANK-binding kinase 1 [K05410; EC 2.7.11.10]
  IRF3 (133230944): interferon regulatory factor 3 [K05411]
  133252533: interferon alpha-1-like [K05414]
  133253385: interferon alpha-G-like [K05414]
  TICAM1 (133250842): toll-like receptor adapter molecule 1 [K05842]
  CREB1 (133227791): cyclic AMP-responsive element-binding protein 1 [K05870]
  PTK2B (133252905): focal adhesion kinase 2 [K05871; EC 2.7.10.2]
  HSPG2 (133233907): basement membrane-specific heparan sulfate proteoglycan core protein [K06255]
  RB1 (133258224): retinoblastoma-associated protein [K06618]
  CCNE1 (133230410): G1/S-specific cyclin-E1 [K06626]
  CCNE2 (133260706): G1/S-specific cyclin-E1 [K06626]
  CCNA2 (133249204): cyclin-A [K06627]
  CCNA1 (133258313): cyclin-A [K06627]
  IKBKB (133240049): inhibitor of nuclear factor kappa-B kinase subunit beta [K07209; EC 2.7.11.10]
  IKBKG (133242832): inhibitor of nuclear factor kappa-B kinase subunit gamma [K07210]
  KRAS (133248006): GTPase KRas [K07827]
  NRAS (133243503): GTPase NRas [K07828]
  ARAF (133243257): A-Raf proto-oncogene serine/threonine-protein kinase [K08845; EC 2.7.11.1]
  CREB5 (133246201): cyclic AMP-responsive element-binding protein 5 [K09047]
  CREB3L1 (133227026): cyclic AMP-responsive element-binding protein 3 [K09048]
  CREB3L4 (133240447): cyclic AMP-responsive element-binding protein 3 [K09048]
  CREB3L2 (133246471): cyclic AMP-responsive element-binding protein 3 [K09048]
  CREB3L3 (133250867): cyclic AMP-responsive element-binding protein 3 [K09048]
  CREB3 (133253303): cyclic AMP-responsive element-binding protein 3 [K09048]
  ATF6B (133236476): cyclic AMP-dependent transcription factor ATF-6 beta [K09049]
  E2F2 (133233586): transcription factor E2F2 [K09389]
  CXCL8 (133249692): interleukin 8 [K10030]
  TLR2 (133228496): toll-like receptor 2 [K10159]
  DDB1 (133241281): DNA damage-binding protein 1 [K10610]
  JAK1 (133244473): Janus kinase 1 [K11217; EC 2.7.10.2]
  JAK3 (133250407): Janus kinase 3 [K11218; EC 2.7.10.2]
  TYK2 (133250650): non-receptor tyrosine-protein kinase TYK2 [K11219; EC 2.7.10.2]
  STAT1 (133261771): signal transducer and activator of transcription 1 [K11220]
  STAT2 (133247703): signal transducer and activator of transcription 2 [K11221]
  STAT4 (133261785): signal transducer and activator of transcription 4 [K11222]
  STAT5A (133232444): signal transducer and activator of transcription 5A [K11223]
  STAT5B (133232445): signal transducer and activator of transcription 5B [K11224]
  STAT6 (133247668): signal transducer and activator of transcription 6 [K11225]
  DDX3X (133243462): ATP-dependent RNA helicase DDX3X [K11594; EC 5.6.2.7]
  133243837: ATP-dependent RNA helicase DDX3X [K11594; EC 5.6.2.7]
  RIGI (133252459): ATP-dependent RNA helicase DDX58 [K12646; EC 5.6.2.6]
  IFIH1 (133259341): interferon-induced helicase C domain-containing protein 1 [K12647; EC 5.6.2.6]
  MAVS (133259319): mitochondrial antiviral-signaling protein [K12648]
  TGFB2 (133227587): transforming growth factor beta-2 [K13376]
  TGFB3 (133254999): transforming growth factor beta-3 [K13377]
  SLC10A1 (133254892): solute carrier family 10 (sodium/bile acid cotransporter), member 1 [K14341]
  VDAC3 (133240053): voltage-dependent anion channel protein 3 [K15041]
  133241210: 14-3-3 protein beta/theta/zeta [K16197]
  YWHAQ (133257463): 14-3-3 protein beta/theta/zeta [K16197]
  YWHAB (133259771): 14-3-3 protein beta/theta/zeta [K16197]
  YWHAZ (133260664): 14-3-3 protein beta/theta/zeta [K16197]
  NFATC2 (133259904): nuclear factor of activated T-cells, cytoplasmic 2 isoform X1 [K17332]
  NFATC3 (133230336): nuclear factor of activated T-cells, cytoplasmic 3 [K17333]
  NFATC4 (133255753): nuclear factor of activated T-cells, cytoplasmic 4 [K17334]
  E2F1 (133259620): transcription factor E2F1 [K17454]
  PRKCB (133238399): classical protein kinase C beta type [K19662; EC 2.7.11.13]
  PRKCG (133231035): classical protein kinase C gamma type [K19663; EC 2.7.11.13]
  SMAD3 (133255670): mothers against decapentaplegic homolog 3 [K23605]
